Pathway: Base excision repair - Zobellella sp. DQSA1
KEGG pathway zob03410
Organism: Zobellella sp. DQSA1 (Prokaryotes > Bacteria > other Gammaproteobacteria > Zobellella)
Projected from a reference pathway through KEGG orthologs, so not all of it need apply to this organism.
Only part of this genome's gene assignments is listed here.
Class: Genetic Information Processing > Replication and repair

Base excision repair (BER) is the predominant DNA damage repair pathway for the processing of small base lesions, derived from oxidation and alkylation damages. BER is normally defined as DNA repair initiated by lesion-specific DNA glycosylases and completed by either of the two sub-pathways: short-patch BER where only one nucleotide is replaced and long-patch BER where 2-13 nucleotides are replaced. Each sub-pathway of BER relies on the formation of protein complexes that assemble at the site of the DNA lesion and facilitate repair in a coordinated fashion. This process of complex formation appears to provide an increase in specificity and efficiency to the BER pathway, thereby facilitating the maintenance of genome integrity by preventing the accumulation of highly toxic repair intermediates.

Genes
  xthA (ACEVBK_05420): exodeoxyribonuclease III [K01142; EC 3.1.11.2]
  ligA (ACEVBK_15435): DNA ligase (NAD+) [K01972; EC 6.5.1.2]
  polA (ACEVBK_19230): DNA polymerase I [K02335; EC 2.7.7.7]
  mutY (ACEVBK_03380): A/G-specific adenine glycosylase [K03575; EC 3.2.2.31]
  ung (ACEVBK_13510): uracil-DNA glycosylase [K03648; EC 3.2.2.27]
  recJ (ACEVBK_02305): single-stranded-DNA-specific exonuclease [K07462; EC 3.1.-.-]
  mutM (ACEVBK_18570): formamidopyrimidine-DNA glycosylase [K10563; EC 3.2.2.23, 4.2.99.18]
  nth (ACEVBK_10875): endonuclease III [K10773; EC 3.2.2.-, 4.2.99.18]
